Organism: Thalassovita mediterranea. Proteins placed by automatic annotation (unreviewed entries).

Sub-pathway: L-valine from pyruvate
Step 1 of 4: acetolactate synthase (EC 2.2.1.6). Genes: ilvI (TM5383_00850, A0A0P1GMP7), ilvH (TM5383_00851, A0A0P1GN02)
  2 pyruvate + H(+) = (2S)-2-acetolactate + CO2 [RHEA:25249]
Step 2 of 4: ketol-acid reductoisomerase (NADP(+)) (EC 1.1.1.86); ketol-acid reductoisomerase [NAD(P)(+)] (EC 1.1.1.383). Genes: ilvC (TM5383_01085, A0A0P1GNN0)
  (2R)-2,3-dihydroxy-3-methylbutanoate + NADP(+) = (2S)-2-acetolactate + NADPH + H(+) [RHEA:22068]
  (2R,3R)-2,3-dihydroxy-3-methylpentanoate + NADP(+) = (S)-2-ethyl-2-hydroxy-3-oxobutanoate + NADPH + H(+) [RHEA:13493]
Step 3 of 4: dihydroxy-acid dehydratase (EC 4.2.1.9). Genes: ilvD (TM5383_02240, A0A0P1GQW9)
  (2R,3R)-2,3-dihydroxy-3-methylpentanoate = (S)-3-methyl-2-oxopentanoate + H2O [RHEA:27694]
  (2R)-2,3-dihydroxy-3-methylbutanoate = 3-methyl-2-oxobutanoate + H2O [RHEA:24809]
Step 4 of 4: branched-chain-amino-acid transaminase (EC 2.6.1.42). Genes: ilvE_2 (TM5383_02309, A0A0P1GR59)
  L-valine + 2-oxoglutarate = 3-methyl-2-oxobutanoate + L-glutamate [RHEA:24813]
  L-isoleucine + 2-oxoglutarate = (S)-3-methyl-2-oxopentanoate + L-glutamate [RHEA:24801]
  L-leucine + 2-oxoglutarate = 4-methyl-2-oxopentanoate + L-glutamate [RHEA:18321]

Pathway: L-valine biosynthesis (amino-acid biosynthesis) in Thalassovita mediterranea.
